alpha-Linolenic acid metabolism - Staphylococcus ureilyticus
KEGG pathway sury00592
Organism: Staphylococcus ureilyticus (Prokaryotes > Bacteria > Bacilli > Staphylococcus)
The steps and any description are KEGG's general ones. This genome's genes are matched to them by orthology.
Class: Metabolism > Lipid metabolism

Reactions
* 3-Oxo-OPC8-CoA => OPC6-CoA. OPC6-CoA + Acetyl-CoA <=> CoA + 3-Oxo-OPC8-CoA (R07891, EC 2.3.1.16). Catalysed by acetyl-CoA acyltransferase: MUA21_13040.
* 3-Oxo-OPC6-CoA => OPC4-CoA. OPC4-CoA + Acetyl-CoA <=> CoA + 3-Oxo-OPC6-CoA (R07895, EC 2.3.1.16). Catalysed by acetyl-CoA acyltransferase: MUA21_13040.
* 3-Oxo-OPC4-CoA => (+)-7-Isojasmonic acid CoA. (+)-7-Isojasmonic acid CoA + Acetyl-CoA <=> CoA + 3-Oxo-OPC4-CoA (R07899, EC 2.3.1.16). Catalysed by acetyl-CoA acyltransferase: MUA21_13040.
